MapMan bin: Photosynthesis > photophosphorylation > cytochrome b6/f complex > assembly > assembly factor (HCF153)
Species: Oryza sativa ssp. japonica
Database: MapMan bin assignment (PLAZA 5.0)
Identifier: 1.1.2.9.3
Parent bin: Photosynthesis > photophosphorylation > cytochrome b6/f complex > assembly

Genes assigned to this bin (1):
- LOC4326517 (uncharacterized LOC4326517)
